Organism: Leptospirillum ferrodiazotrophum. Proteins placed by automatic annotation (unreviewed entries).

Sub-pathway: glycine from L-serine
Step 1 of 1: glycine hydroxymethyltransferase (EC 2.1.2.1). Genes: glyA (UBAL3_94530011, C6HZ34)
  (6R)-5,10-methylene-5,6,7,8-tetrahydrofolate + glycine + H2O = (6S)-5,6,7,8-tetrahydrofolate + L-serine [RHEA:15481]

Pathway: glycine biosynthesis (amino-acid biosynthesis) in Leptospirillum ferrodiazotrophum.
